Protein lipoylation via exogenous pathway in Proteus mirabilis HI4320

Class: Protein modification. Proteins placed by automatic annotation (unreviewed entries).

Sub-pathway: protein N(6)-(lipoyl)lysine from lipoate
Step 1 of 2: lipoate--protein ligase (EC 6.3.1.20). Genes: lplA (PMI1051, B4ETM3)
  L-lysyl-[lipoyl-carrier protein] + (R)-lipoate + ATP = N(6)-[(R)-lipoyl]-L-lysyl-[lipoyl-carrier protein] + AMP + diphosphate + H(+) [RHEA:49288]
